Pathway: Autophagy - animal - Polyergus mexicanus
KEGG pathway pmec04140
Organism: Polyergus mexicanus (Eukaryotes > Animals > Insects > Hymenoptera)
The steps and any description are KEGG's general ones. This genome's genes are matched to them by orthology.
Class: Cellular Processes > Transport and catabolism

Interactions and regulation (reference wiring, genes placed by orthology)
Pten inhibits Phosphatidylinositol-3,4,5-trisphosphate by dephosphorylation.
Phosphatidylinositol-3,4,5-trisphosphate activates Pdk1.
Pdk1 activates Akt by phosphorylation.
Akt inhibits the complex of Gig + Tsc1 by phosphorylation.
The complex of Gig + Tsc1 inhibits Rheb.
Rheb activates the complex of Raptor + Tor + Pras40 + Lst8.
The complex of Raptor + Tor + Pras40 + Lst8 activates Tap42 and 138935837 [RPS6KB]/138939167 [RPS6KB].
The complex of Raptor + Tor + Pras40 + Lst8 inhibits Atg1 and Atg13 by phosphorylation.
138935837 [RPS6KB]/138939167 [RPS6KB] indirectly inhibits Chico.
Chico activates Pi3k92e/Pi3k21b.
Pi3k92e/Pi3k21b activates Phosphatidylinositol-3,4,5-trisphosphate by phosphorylation.
Tap42 activates Mts.
Mts inhibits Atg1 by dephosphorylation.
Atg1 activates Atg2, Atg17, Atg13, Atg6 and 138943768 [AMBRA1] by phosphorylation.
Atg1 activates Atg14.
Atg1 binds Atg101.
Atg13 activates Atg9, Atg14 and 138939149 [VMP1].
Atg13 binds Atg17 and Atg101.
Atg17 activates Atg16.
138939149 [VMP1] activates Atg6.
Atg6 activates 138934077 [NRBF2] and Pi3k59f.
138934077 [NRBF2] activates Pi3k59f.
Pi3k59f activates 1-Phosphatidyl-D-myo-inositol by phosphorylation.
Atg14 activates 138934077 [NRBF2].
Atg14 binds Atg6.
Atg2 binds Atg18a/138936218 [WDR45]/138938752 [WDR45].
Atg18a/138936218 [WDR45]/138938752 [WDR45] activates Atg16.
138943768 [AMBRA1] activates Atg6 by phosphorylation.
138943768 [AMBRA1] activates 138933945 [TRAF6].
138933945 [TRAF6] activates Atg1 by ubiquitination.
Ras85d/Ras64b/138932010 [MRAS] indirectly activates Pdk1.
Dsor1 activates Rl by phosphorylation.
Rl activates the complex of Gig + Tsc1 by phosphorylation.
Rab8/138943381 [RAB39B] binds GDP.
Rab8/138943381 [RAB39B] binds GTP.
Rab8/138943381 [RAB39B] activates Ref(2)p.
Sima indirectly activates Bnip3.
Bnip3 inhibits Rheb and 138939306 [BCL2L1].
138939306 [BCL2L1] inhibits Atg6.
The complex of Raga-b + Ragc-d activates the complex of Raptor + Tor + Pras40 + Lst8.
Lst8 binds Tor.
Lkb1 activates Ampkalpha by phosphorylation.
Ampkalpha activates the complex of Gig + Tsc1 by phosphorylation.
Ampkalpha inhibits Raptor by phosphorylation.
Raptor binds Tor.
138940307 [CAMKK2] activates Ampkalpha by phosphorylation.
138933123 [MAP3K7] activates Ampkalpha by phosphorylation.
Pka-c1/138940018 [PKA] inhibits Ampkalpha, Atg1, Atg13 and Atg8a/138933743 [MAP1LC] by phosphorylation.
Pka-c1/138940018 [PKA] activates Pras40 by phosphorylation.
Pras40 inhibits Tor and Raptor.
138933749 [ITPR1] inhibits Atg6.
Tp53inp activates 138939149 [VMP1] and Atg8a/138933743 [MAP1LC].
Syx17 activates Atg14.
138940649 [SUPT20H] activates Atg9.
Endob activates Uvrag and Atg9.
Uvrag indirectly inhibits Atg14.
Uvrag activates Rubicon and Atg6.
Rubicon indirectly inhibits Pi3k59f.
Ire1 indirectly activates Bsk/138944672 [JNK].
Bsk/138944672 [JNK] inhibits 138939306 [BCL2L1] by phosphorylation.
Gcn2 activates Eif2alpha by phosphorylation.
138940715 [DAPK] activates Atg6 by phosphorylation.
138942655 [HMGB1] activates Atg6.
Vps15 activates Pi3k59f.
138943027 [MTMR3_4] inhibits 1-Phosphatidyl-1D-myo-inositol 3-phosphate by dephosphorylation.
1-Phosphatidyl-1D-myo-inositol 3-phosphate activates Atg18a/138936218 [WDR45]/138938752 [WDR45] and 138934178 [ZFYVE1].
Atg7 activates Atg12 and Atg8a/138933743 [MAP1LC].
Atg12 binds Atg5.
Atg10 activates Atg12.
Atg16 binds the complex of Atg5 + Atg12.
The complex of Atg12 + Atg5 + Atg16 activates Atg3.
The complex of Atg12 + Atg5 + Atg16 indirectly activates Atg8a/138933743 [MAP1LC].
Atg3 activates Atg8a/138933743 [MAP1LC].
Atg4b/Atg4a activates Atg8a/138933743 [MAP1LC].
Phosphatidylethanolamine binds Atg8a/138933743 [MAP1LC].
Atg8a/138933743 [MAP1LC] binds Ref(2)p/Bchs.
Ref(2)p/Bchs binds Rpl40 group (Rpl40, Rps27a, 138932577 [UBB_C], Ubi-p63e).
Syx17 binds Snap29.
Ykt6 binds Snap29.
Snap29 binds Syx7.
Atg8a/138933743 [MAP1LC] binds Epg5, Plekhm1, Vps11 group (Vps11, Vps16a, Dor, Car, Vps39, Lt) and Bruce.
Epg5 binds Rab7.
Vps11 group binds Rab7.
Plekhm1 binds Rab7.

Genes
Chico (138932915): (RefSeq) insulin receptor substrate 1 isoform X1 [K16172]
Pi3k92e (138933871): (RefSeq) phosphatidylinositol 4,5-bisphosphate 3-kinase catalytic subunit delta isoform [K00922; EC 2.7.1.153]
Pi3k21b (138940004): (RefSeq) uncharacterized protein Pi3k21b [K02649]
Pdk1 (138939475): (RefSeq) LOW QUALITY PROTEIN: 3-phosphoinositide-dependent protein kinase 1 [K06276; EC 2.7.11.1]
Akt (138936812): (RefSeq) RAC-beta serine/threonine-protein kinase B [K04456; EC 2.7.11.1]
Pten (138944674): (RefSeq) phosphatase and tensin-like isoform X1 [K01110; EC 3.1.3.16, 3.1.3.48, 3.1.3.67]
Ras85d (138935351): (RefSeq) ras-like protein 1 [K07827]
138932010: ras-related protein M-Ras [K07831]
Ras64b (138936501): (RefSeq) ras-like protein 2 [K07830]
Dsor1 (138933352): (RefSeq) dual specificity mitogen-activated protein kinase kinase dSOR1 [K04368; EC 2.7.12.2]
Rl (138935973): (RefSeq) mitogen-activated protein kinase 1 [K04371; EC 2.7.11.24]
Sima (138941219): (RefSeq) uncharacterized protein Sima isoform X1 [K08268]
Gig (138934520): (RefSeq) tuberin [K07207]
Tsc1 (138941980): (RefSeq) hamartin isoform X1 [K07206]
Bnip3 (138935049): (RefSeq) BCL2/adenovirus E1B 19 kDa protein-interacting protein 3 [K15464]
Rheb (138937480): (RefSeq) GTP-binding protein Rheb homolog [K07208]
Raptor (138933101): (RefSeq) regulatory-associated protein of mTOR isoform X1 [K07204]
Tor (138939035): (RefSeq) serine/threonine-protein kinase mTOR isoform X1 [K07203; EC 2.7.11.1]
Pras40 (138934624): (RefSeq) uncharacterized protein Pras40 [K16184]
Lst8 (138932251): (RefSeq) target of rapamycin complex subunit lst8 isoform X1 [K08266]
138935837: ribosomal protein S6 kinase beta-1 isoform X1 [K04688; EC 2.7.11.1]
138939167: ribosomal protein S6 kinase beta-1 [K04688; EC 2.7.11.1]
Tap42 (138941405): (RefSeq) immunoglobulin-binding protein 1b isoform X1 [K17606]
Mts (138937223): (RefSeq) serine/threonine-protein phosphatase 2A catalytic subunit alpha isoform [K04382; EC 3.1.3.16]
Atg1 (138942813): (RefSeq) serine/threonine-protein kinase unc-51 [K08269; EC 2.7.11.1]
Atg13 (138942534): (RefSeq) autophagy-related protein 13 homolog isoform X1 [K08331]
Atg101 (138938152): (RefSeq) autophagy-related protein 101 [K19730]
Atg17 (138934224): (RefSeq) RB1-inducible coiled-coil protein 1 isoform X1 [K17589]
Atg2 (138945014): (RefSeq) autophagy-related protein 2 homolog B isoform X1 [K17906]
Atg18a (138941349): (RefSeq) WD repeat domain phosphoinositide-interacting protein 2 isoform X1 [K17908]
138936218: WD repeat domain phosphoinositide-interacting protein 3 isoform X1 [K22991]
138938752: WD repeat domain phosphoinositide-interacting protein 4 [K22991]
Atg9 (138936303): (RefSeq) autophagy-related protein 9A [K17907]
138940649: transcription factor SPT20 homolog isoform X1 [K21245]
Rab8 (138940427): (RefSeq) ras-related protein Rab-8A [K07901]
138943381: ras-related protein Rab-39B-like [K07925]
Ref(2)p (138932913): (RefSeq) sequestosome-1 isoform X1 [K14381]
Ikkepsilon (138941099): (RefSeq) serine/threonine-protein kinase TBK1 [K05410; EC 2.7.11.10]
Rab1 (138933729): (RefSeq) ras-related protein Rab-1A [K07874]
Raga-b (138931692): (RefSeq) ras-related GTP-binding protein A [K16185]
Ragc-d (138932993): (RefSeq) ras-related GTP-binding protein C [K16186]
Lkb1 (138934190): (RefSeq) serine/threonine-protein kinase STK11 isoform X1 [K07298; EC 2.7.11.1]
Ampkalpha (138932364): (RefSeq) 5'-AMP-activated protein kinase catalytic subunit alpha-2 isoform X1 [K07198; EC 2.7.11.31]
Pka-c1 (138938408): (RefSeq) cAMP-dependent protein kinase catalytic subunit 1 [K04345; EC 2.7.11.11]
138940018: cAMP-dependent protein kinase catalytic subunit beta [K04345; EC 2.7.11.11]
138944672: stress-activated protein kinase JNK-like [K04440; EC 2.7.11.24]
Bsk (138944676): (RefSeq) stress-activated protein kinase JNK isoform X1 [K04440; EC 2.7.11.24]
138939306: bcl-2-like protein 1 [K04570]
Atg6 (138935543): (RefSeq) beclin-1-like protein isoform X1 [K08334]
138934077: nuclear receptor-binding factor 2 [K21246]
Vps15 (138939762): (RefSeq) phosphoinositide 3-kinase regulatory subunit 4 isoform X1 [K08333; EC 2.7.11.1]
Pi3k59f (138940888): (RefSeq) phosphatidylinositol 3-kinase catalytic subunit type 3 [K00914; EC 2.7.1.137]
Atg14 (138935575): (RefSeq) beclin 1-associated autophagy-related key regulator isoform X1 [K17889]
138943768: probable serine/threonine-protein kinase DDB_G0282963 isoform X1 [K17985]
138933945: TNF receptor-associated factor 6-like isoform X1 [K03175; EC 2.3.2.27]
Tp53inp (138932466): (RefSeq) uncharacterized protein Tp53inp [K21247]
138939149: vacuole membrane protein 1 [K21248]
Syx17 (138941740): (RefSeq) syntaxin-17 [K08491]
Uvrag (138943197): (RefSeq) UV radiation resistance-associated protein isoform X1 [K21249]
Endob (138939327): (RefSeq) endophilin-B1 isoform X1 [K11248]
Rubicon (138936795): (RefSeq) run domain Beclin-1-interacting and cysteine-rich domain-containing protein [K19330]
138940307: calcium/calmodulin-dependent protein kinase kinase 2 [K07359; EC 2.7.11.17]
138933123: mitogen-activated protein kinase kinase kinase 7 [K04427; EC 2.7.11.25]
Ire1 (138931739): (RefSeq) serine/threonine-protein kinase/endoribonuclease IRE1 [K08852; EC 2.7.11.1, 3.1.26.-]
138933749: inositol 1,4,5-trisphosphate receptor-like isoform X1 [K04958]
138940715: death-associated protein kinase 1 isoform X1 [K08803; EC 2.7.11.1]
138942655: high mobility group protein DSP1 isoform X1 [K10802]
Gcn2 (138932958): (RefSeq) eIF-2-alpha kinase GCN2 isoform X1 [K16196; EC 2.7.11.1]
Eif2alpha (138940848): (RefSeq) eukaryotic translation initiation factor 2 subunit 1 [K03237]
138943027: phosphatidylinositol-3,5-bisphosphate 3-phosphatase MTMR3 [K18082; EC 3.1.3.48, 3.1.3.64, 3.1.3.95]
138934178: zinc finger FYVE domain-containing protein 1 isoform X1 [K17603]
Atg12 (138941111): (RefSeq) autophagy protein 12-like [K08336]
Atg5 (138944242): (RefSeq) autophagy protein 5 isoform X1 [K08339]
Atg16 (138938476): (RefSeq) autophagy-related protein 16-1 isoform X1 [K17890]
Atg7 (138938706): (RefSeq) uncharacterized protein Atg7 [K08337]
Atg10 (138936091): (RefSeq) ubiquitin-like-conjugating enzyme ATG10 [K17888]
Atg3 (138938819): (RefSeq) ubiquitin-like-conjugating enzyme ATG3 [K08343]
Atg8a (138933497): (RefSeq) gamma-aminobutyric acid receptor-associated protein [K08341]
138933743: microtubule-associated proteins 1A/1B light chain 3A isoform X1 [K10435]
Atg4b (138931725): (RefSeq) cysteine protease ATG4D isoform X1 [K08342; EC 3.4.22.-]
Atg4a (138939625): (RefSeq) cysteine protease ATG4B [K08342; EC 3.4.22.-]
Bchs (138935924): (RefSeq) WD repeat and FYVE domain-containing protein 3 isoform X1 [K22262]
Rpl40 (138932296): (RefSeq) ubiquitin-ribosomal protein eL40 fusion protein [K02927]
Rps27a (138936691): (RefSeq) ubiquitin-ribosomal protein eS31 fusion protein [K02977]
138932577: polyubiquitin [K08770]
Ubi-p63e (138935086): (RefSeq) polyubiquitin-A [K08770]
Snap29 (138934718): (RefSeq) synaptosomal-associated protein 29 [K08509]
Ykt6 (138942418): (RefSeq) synaptobrevin homolog YKT6 [K08516]
Syx7 (138932417): (RefSeq) syntaxin-7 [K08488]
Epg5 (138945147): (RefSeq) ectopic P granules protein 5 homolog isoform X1 [K23883]
Plekhm1 (138932286): (RefSeq) pleckstrin homology domain-containing family M member 2 [K23282]
Vps11 (138935692): (RefSeq) vacuolar protein sorting-associated protein 11 homolog isoform X1 [K20179]
Vps16a (138942332): (RefSeq) vacuolar protein sorting-associated protein 16 homolog [K20180]
Dor (138931736): (RefSeq) vacuolar protein sorting-associated protein 18 homolog isoform X1 [K20181]
Car (138935195): (RefSeq) vacuolar protein sorting-associated protein 33A [K20182]
Vps39 (138935649): (RefSeq) vam6/Vps39-like protein [K20183]
Lt (138945235): (RefSeq) vacuolar protein sorting-associated protein 41 homolog [K20184]
Bruce (138936563): (RefSeq) dual E2 ubiquitin-conjugating enzyme/E3 ubiquitin-protein ligase BIRC6 isoform X1 [K10586; EC 2.3.2.23]
Rab7 (138940886): (RefSeq) ras-related protein rab7 [K07897; EC 3.6.5.2]
138932385: lysosome-associated membrane glycoprotein 1-like [K06528]
138932488: lysosomal aspartic protease-like [K01379; EC 3.4.23.5]
138932489: lysosomal aspartic protease-like [K01379; EC 3.4.23.5]
138932491: lysosomal aspartic protease-like [K01379; EC 3.4.23.5]
138932835: lysosomal aspartic protease-like [K01379; EC 3.4.23.5]
Ctsl1 (138944127): (RefSeq) procathepsin L [K01365; EC 3.4.22.15]
138938019
